A KEGG organism pathway
Organism: Yinghuangia sp. ASG 101 (Prokaryotes > Bacteria > Actinomycetota > Yinghuangia)
The steps and any description are KEGG's general ones. This genome's genes are matched to them by orthology.

## Genes
prcA (LO772_28295): proteasome subunit alpha [K03432; EC 3.4.25.1]
prcB (LO772_28290): proteasome subunit beta [K03433; EC 3.4.25.1]
arc (LO772_28270): proteasome-associated ATPase [K13527]

Name of this pathway: Proteasome - Yinghuangia sp. ASG 101
KEGG pathway yia03050
Class: Genetic Information Processing > Folding, sorting and degradation

The proteasome is a protein-destroying apparatus involved in many essential cellular functions, such as regulation of cell cycle, cell differentiation, signal transduction pathways, antigen processing for appropriate immune responses, stress signaling, inflammatory responses, and apoptosis. It is capable of degrading a variety of cellular proteins in a rapid and timely fashion and most substrate proteins are modified by ubiquitin before their degradation by the proteasome. The proteasome is a large protein complex consisting of a proteolytic core called the 20S particle and ancillary factors that regulate its activity in various ways. The most common form is the 26S proteasome containing one 20S core particle and two 19S regulatory particles that enable the proteasome to degrade ubiquitinated proteins by an ATP-dependent mechanism. Another form is the immunoproteasome containing two 11S regulatory particles, PA28 alpha and PA28 beta, which are induced by interferon gamma under the conditions of intensified immune response. Other regulatory particles include PA28 gamma and PA200. Although PA28 gamma also belongs to a family of activators of the 20S proteasome, it is localized within the nucleus and forms a homoheptamer. PA28 gamma has been implicated in the regulation of cell cycle progression and apoptosis. PA200 has been identified as a large nuclear protein that stimulates proteasomal hydrolysis of peptides.
